Nherf2
Organism: Rattus norvegicus (translated from human by orthology)
Identifier: A0A8I5ZPM4

Regulation collected from pathway and interaction resources:
1. F7FJ32 acts on Nherf2 [HINT, HPRD, PhosphoPoint, REACH, Sparser; PMID 11751930, 12387817]
2. Pdpk1 acts on Nherf2 [HPRD, PhosphoPoint; PMID 12387817]
3. Prkaca acts on Nherf2 [HPRD, PhosphoPoint; PMID 12954600]
4. Sgk3 acts on Nherf2 [HPRD, PhosphoPoint; PMID 11751930]
5. A0A0G2JSI8 regulates transcription of Nherf2 [HTRIdb; PMID 20610535]
6. Myc (Myc proto-oncogene protein) induces transcription of Nherf2 [DoRothEA-A, HTRI, HTRIdb, RegNetwork, TRED, DoRothEA confidence A; PMID 12695333]
7. Binding partners, no direction known: A0A0G2K505 [HPRD, SPIKE, Wang; PMID 16203867, 17145710]; A0A8I6APD1 [HPRD, Lit-BM-17, SPIKE; PMID 12421809, 16713569]; A6KGZ3 [ELM, LMPID; PMID 17384233]; Actn4 [HPRD, SPIKE; PMID 11948184, 16713569]; Cftr [DOMINO, HINT, HPRD, InnateDB, IntAct, Lit-BM-17, SPIKE; PMID 12369822, 10893422, 16203867, 17110338, 26618866, 15553237, 9671706, 18754678, 28360110, 17145710]; Ezr [BioGRID, HINT, HPRD, Lit-BM-17; PMID 12080047, 9748260, 33961781, 23414517]; Kcnj1 [HPRD, Lit-BM-17; PMID 14604981]; Pdgfrb [DOMINO, SPIKE, Wang; PMID 16456542]; Pten [DOMINO, HPRD, IntAct, SPIKE, Wang; PMID 16456542]; Pth1r [HPRD, Lit-BM-17; PMID 12075354]; Slc26a3 [DOMINO, IntAct, Lit-BM-17, SPIKE; PMID 12369822]; Wwtr1 [BioGRID, HINT, HPRD, IntAct; PMID 11118213, 33961781]; Yap1 [DOMINO, HINT, IntAct, SPIKE; PMID 16166090, 24255178, 33961781]